Organism: Andreesenella acetica. Proteins placed by automatic annotation (unreviewed entries).

Sub-pathway: phosphatidylglycerol from CDP-diacylglycerol
Step 1 of 2: CDP-diacylglycerol--glycerol-3-phosphate 1-phosphatidyltransferase (EC 2.7.8.5). Genes: pgsA (CACET_c19690, A0A0D8IHZ1)
  a CDP-1,2-diacyl-sn-glycerol + sn-glycerol 3-phosphate = a 1,2-diacyl-sn-glycero-3-phospho-(1'-sn-glycero-3'-phosphate) + CMP + H(+) [RHEA:12593]

Pathway: phosphatidylglycerol biosynthesis (phospholipid metabolism) in Andreesenella acetica.
